Reactions without an EC number in the metabolic network bigg_Recon3D of Homo sapiens (Human) (part 12 of 14)

- Formation of Stearoyl Ethanolamide (STEETH): 1-octadecanoyl-sn-glycero-3-phosphoethanolamine + H2O => phosphatidate(2-) + N-octadecanoyl ethanolamine [extracellular region]. Genes: PLD1 or PLD2
- Formation of Suberyl-Glycine (SUBGLYc): octanedioyl-CoA + H(+) + glycine => CoA + Suberylglycine [cytoplasm]. Genes: GLYAT
- Alternative Route for Formation of Succinylacetone, from Maleylacetoacetate (SUCACETATALTc): NADH + 4-maleylacetoacetate + 3 H(+) => NAD(+) + 3,5-dioxooctanedioic acid [cytoplasm]
- Alternative Route for Formation of Succinylacetone, from Fumarylacetoacetate (SUCACETATc): NADH + 4-fumarylacetoacetate + 3 H(+) => NAD(+) + 3,5-dioxooctanedioic acid [cytoplasm]
- Alternative Route for Formation of Succinylacetone, from Succinyl-Acetoacetate (SUCACETOc): 3,5-dioxooctanedioic acid => CO2 + 4,6-dioxoheptanoic acid [cytoplasm]
- Activation of Succinate (SUCCACT): CoA + ATP + succinate => succinyl-CoA + diphosphate + AMP [cytoplasm]
- Taurocholic acid sulfotransferase (TCASULT): taurocholate + 3'-phosphoadenylyl sulfate + H(+) => adenosine 3',5'-bisphosphate + Taurocholic acid 3-sulfate [cytoplasm]. Genes: SULT2A1
- Taurochenodeoxycholic acid 6alpha-hydroxylase (TCDCA6AH): NADPH + Taurochenodeoxycholate + O2 => taurohyocholate + NADP(+) + H2O [cytoplasm]. Genes: CYP3A4
- Taurochenodeoxycholic acid sulfotransferase (TCDCASULT): 3'-phosphoadenylyl sulfate + Taurochenodeoxycholate => Taurochenodeoxycholic acid 3-sulfate + adenosine 3',5'-bisphosphate [cytoplasm]. Genes: SULT2A1
- Taurodeoxycholic acid sulfotransferase (TDCASULT): 3'-phosphoadenylyl sulfate + taurodeoxycholate => Taurodeoxycholic acid 3-sulfate + adenosine 3',5'-bisphosphate [cytoplasm]. Genes: SULT2A1
- Hydrolysis of Tetradecadienoyl Coenzyme A to Cis-5, 8-Tetradecadienoic Acid (TETDECA511ACc): Tetradecadienoyl Coenzyme A + H2O => CoA + 5,8-Tetradecadienoic acid [cytoplasm]
- Formation of C14:0-Ethanolamide (TETDECAETH): PE(12:0/0:0) + H2O => phosphatidate(2-) + N-tetradecanoylethanolamine [extracellular region]. Genes: PLD1 or PLD2
- Hydrolysis of Trans7, 10-Hexadecadienoylcoa to 7Z, 10Z-Hexadecadienoic Acid (THEXDDm): (7E,10E)-hexadecadienoyl-CoA(4-) + H2O => CoA + (7Z,10Z)-hexadecadienoic acid [mitochondrion]. Genes: ACOT2 or ACOT7 or ACOT13 or ACOT8
- Acetylation of Threonine (THRACm): acetyl-CoA + L-threonine => Acetyl-Threonine + CoA [mitochondrion]
- Metabolism (Formation/Degradation) of ThrArgtyr (THRARGTYRr): L-tyrosine + L-threonine + L-arginine <=> Threonyl-Arginyl-Tyrosine + 2 H2O [cytoplasm]
- Metabolism (Formation/Degradation) of ThrAsntyr (THRASNTYRr): L-asparagine + L-tyrosine + L-threonine <=> Threonyl-Asparaginyl-Tyrosine + 2 H2O [cytoplasm]
- Threo isomer formation of fluvastatin (THRFVShc): Fluvastatin => Threo-isomer of fluvastain [cytoplasm]
- Metabolism (Formation/Degradation) of ThrGlnGlu (THRGLNGLUr): L-threonine + L-glutamine + L-glutamate <=> Threonyl-Glutaminyl-Glutamate + 2 H2O [cytoplasm]
- Metabolism (Formation/Degradation) of ThrGlntyr (THRGLNTYRr): L-tyrosine + L-threonine + L-glutamine <=> Threonyl-Glutaminyl-Tyrosine + 2 H2O [cytoplasm]
- Metabolism (Formation/Degradation) of ThrHisHis (THRHISHISr): 2 L-histidine + L-threonine <=> Threonyl-Histidinyl-Histidine + 2 H2O [cytoplasm]
- Metabolism (Formation/Degradation) of ThrIleArg (THRILEARGr): L-isoleucine + L-threonine + L-arginine <=> Threonyl-Isoleucyl-Arginine + 2 H2O [cytoplasm]
- Metabolism (Formation/Degradation) of ThrMetArg (THRMETARGr): L-threonine + L-methionine + L-arginine <=> Threonyl-Methionyl-Arginine + 2 H2O [cytoplasm]
- Metabolism (Formation/Degradation) of ThrPheArg (THRPHEARGr): L-threonine + L-arginine + L-phenylalanine <=> Threonyl-Phenylalanyl-Arginine + 2 H2O [cytoplasm]
- Metabolism (Formation/Degradation) of ThrSerArg (THRSERARGr): L-threonine + L-serine + L-arginine <=> Threonyl-Seryl-Arginine + 2 H2O [cytoplasm]
- Metabolism (Formation/Degradation) of ThrThrArg (THRTHRARGr): 2 L-threonine + L-arginine <=> Threonyl-Threonyl-Arginine + 2 H2O [cytoplasm]
- Metabolism (Formation/Degradation) of ThrtyrMet (THRTYRMETr): L-tyrosine + L-threonine + L-methionine <=> Threonyl-Tyrosyl-Methionine + 2 H2O [cytoplasm]
- Formation of thiomethyl-sulphoxide-conjugate of acetaminophen in hepatocytes (THSACMPhr): NADPH + H(+) + O2 + Thiomethyl-conjugate-acetaminophen => NADP(+) + Thiomethyl-sulphoxide-conjugate-acetaminophen + H2O [endoplasmic reticulum]
- Formation of Tiglylglycine (TIGGLYc): CoA + tiglylglycine <=> (2E)-2-methylbut-2-enoyl-CoA + glycine [mitochondrion]. Genes: GLYAT
- Spontaneous conversion of glucuronide to trans-lactone-fluvastatin in hepatocytes (TLACFVShc): fluvstatin-glucuronide => D-glucuronate + H(+) + Trans-lactone-fluvastatin [endoplasmic reticulum]
- TMACMPhr (TMACMPhr): 3'-phosphoadenylyl sulfate + S-adenosyl-L-methionine + NADPH + N-acetyl-1,4-benzoquinone imine + O2 => S-adenosyl-L-homocysteine + adenosine 3',5'-bisphosphate + NADP(+) + Thiomethyl-conjugate-acetaminophen + H2O [endoplasmic reticulum]
- Tolyl methylhydroxylation of torasemide in hepatocytes (TMDM1hr): NADPH + H(+) + O2 + torasemide => hydroxy torasemide + NADP(+) + H2O [endoplasmic reticulum]. Genes: CYP2C9
- Hydroxylation of torasemide to torasemide-M3 in hepatocytes (TMDM3hr): NADPH + H(+) + O2 + torasemide => NADP(+) + 4'-hydroxy torasemide + H2O [endoplasmic reticulum]
- Oxidation of torasemide-M1 to M5 in hepatocytes (TMDM5hr): hydroxy torasemide + O2 => torasemide carboxylic acid + H2O [endoplasmic reticulum]. Genes: CYP2C9
- Formation of C13:0-Ethanolamide (TRIDECETH): 1-Tridecanoylglycerophosphoethanolamine (C13:0 Pe) + H2O => phosphatidate(2-) + N-tridecanoyl-ethanolamine [extracellular region]. Genes: PLD1 or PLD2
- Formation of triol metabolite of pravastatin in hepatocytes (TRIPVShc): 2 NADPH + pravastatin sodium + 2 H(+) + 2 O2 => 2 NADP(+) + H2O2 + Triol metabolite of pravastatin [endoplasmic reticulum]. Genes: CYP3A4
- Metabolism (Formation/Degradation) of TrpAlaPro (TRPALAPROr): L-alanine + L-proline + L-tryptophan <=> Tryptophanyl-Alanyl-Proline + 2 H2O [cytoplasm]
- Metabolism (Formation/Degradation) of TrpArgAla (TRPARGALAr): L-alanine + L-tryptophan + L-arginine <=> Trp-Arg-Ala + H(+) + 2 H2O [cytoplasm]
- Metabolism (Formation/Degradation) of TrpAspAsp (TRPASPASPr): 2 L-aspartate + L-tryptophan <=> Tryptophanyl-Aspartyl-Aspartate + 2 H2O [cytoplasm]
- Metabolism (Formation/Degradation) of TrpGlnGln (TRPGLNGLNr): Trp-Gln-Gln + 2 H2O <=> L-tryptophan + 2 L-glutamine [cytoplasm]
- Metabolism (Formation/Degradation) of TrpGluGly (TRPGLUGLYr): L-tryptophan + glycine + L-glutamate <=> Tryptophanyl-Glutamyl-Glycine + 2 H2O [cytoplasm]
- Metabolism (Formation/Degradation) of TrpGluLeu (TRPGLULEUr): L-leucine + L-tryptophan + L-glutamate <=> Tryptophanyl-Glutamyl-Leucine + 2 H2O [cytoplasm]
- Metabolism (Formation/Degradation) of TrpGluPro (TRPGLUPROr): L-proline + L-tryptophan + L-glutamate <=> Tryptophanyl-Glutamyl-Proline + 2 H2O [cytoplasm]
- Metabolism (Formation/Degradation) of TrpGlutyr (TRPGLUTYRr): L-tryptophan + L-tyrosine + L-glutamate <=> Tryptophanyl-Glutamyl-Tyrosine + 2 H2O [cytoplasm]
- Metabolism (Formation/Degradation) of TrpGlyAsp (TRPGLYASPr): L-aspartate + L-tryptophan + glycine <=> Tryptophanyl-Glycyl-Aspartate + 2 H2O [cytoplasm]
- Metabolism (Formation/Degradation) of TrpGlyLeu (TRPGLYLEUr): glycyl-L-leucine + L-tryptophan <=> Tryptophanyl-Glycyl-Leucine + H2O [cytoplasm]
- Metabolism (Formation/Degradation) of TrpGlyPhe (TRPGLYPHEr): L-tryptophan + glycyl-DL-phenylalanine <=> Tryptophanyl-Glycyl-Phenylalanine + H2O [cytoplasm]
- Metabolism (Formation/Degradation) of TrpGlyVal (TRPGLYVALr): L-tryptophan + L-valine + glycine <=> Tryptophanyl-Glycyl-Valine + 2 H2O [cytoplasm]
- Metabolism (Formation/Degradation) of TrpHisMet (TRPHISMETr): L-histidine + L-tryptophan + L-methionine <=> Tryptophanyl-Histidyl-Methionine + 2 H2O [cytoplasm]
- Metabolism (Formation/Degradation) of TrpIleLys (TRPILELYSr): L-lysine + L-isoleucine + L-tryptophan <=> Tryptophanyl-Isoleucyl-Lysine + 2 H2O [cytoplasm]
- Metabolism (Formation/Degradation) of TrpIleTrp (TRPILETRPr): L-isoleucine + 2 L-tryptophan <=> Trp-Ile-Trp + 2 H2O [cytoplasm]
- Metabolism (Formation/Degradation) of TrpLeuVal (TRPLEUVALr): L-leucine + L-tryptophan + L-valine <=> Tryptophanyl-Leucyl-Valine + 2 H2O [cytoplasm]
- Metabolism (Formation/Degradation) of TrpLys (TRPLYSr): L-lysine + L-tryptophan <=> Tryptophanyl-Lysine + H2O [cytoplasm]
- Metabolism (Formation/Degradation) of TrpMetArg (TRPMETARGr): L-tryptophan + L-methionine + L-arginine <=> H(+) + Trp-Met-Arg + 2 H2O [cytoplasm]
- Metabolism (Formation/Degradation) of TrpMetVal (TRPMETVALr): L-tryptophan + L-valine + L-methionine <=> Tryptophanyl-Methionyl-Valine + 2 H2O [cytoplasm]
- Metabolism (Formation/Degradation) of TrpPhe (TRPPHEr): L-tryptophan + L-phenylalanine <=> Tryptophanyl-Phenylalanine + H2O [cytoplasm]
- Metabolism (Formation/Degradation) of TrpProGly (TRPPROGLYr): L-tryptophan + L-prolinylglycine <=> Trp-Pro-Gly + H2O [cytoplasm]
- Metabolism (Formation/Degradation) of TrpProLeu (TRPPROLEUr): L-proline + L-leucine + L-tryptophan <=> Tryptophanyl-Prolyl-Leucine + 2 H2O [cytoplasm]
- Metabolism (Formation/Degradation) of TrpProVal (TRPPROVALr): L-proline + L-tryptophan + L-valine <=> Tryptophanyl-Prolyl-Valine + 2 H2O [cytoplasm]
- Metabolism (Formation/Degradation) of TrpSertyr (TRPSERTYRr): L-tryptophan + L-tyrosine + L-serine <=> Tryptophanyl-Seryl-Tyrosine + 2 H2O [cytoplasm]
- Metabolism (Formation/Degradation) of TrpThrGlu (TRPTHRGLUr): L-tryptophan + L-threonine + L-glutamate <=> Tryptophanyl-Threonyl-Glutamate + 2 H2O [cytoplasm]
- Metabolism (Formation/Degradation) of TrpThrIle (TRPTHRILEr): L-isoleucine + L-tryptophan + L-threonine <=> Tryptophanyl-Threonyl-Isoleucine + 2 H2O [cytoplasm]
- Metabolism (Formation/Degradation) of TrpThrtyr (TRPTHRTYRr): L-tryptophan + L-tyrosine + L-threonine <=> Tryptophanyl-Threonyl-Tyrosine + 2 H2O [cytoplasm]
- Metabolism (Formation/Degradation) of TrptyrGln (TRPTYRGLNr): L-tryptophan + L-tyrosine + L-glutamine <=> Trp-Tyr-Gln + 2 H2O [cytoplasm]
- Metabolism (Formation/Degradation) of Trptyrtyr (TRPTYRTYRr): L-tryptophan + 2 L-tyrosine <=> Tryptophanyl-Tyrosyl-Tyrosine + 2 H2O [cytoplasm]
- Metabolism (Formation/Degradation) of TrpValAsp (TRPVALASPr): L-aspartate + L-tryptophan + L-valine <=> Tryptophanyl-Valyl-Aspartate + 2 H2O [cytoplasm]
- Glucuronidation of thiomethyl-sulphoxide-conjugate of acetaminophen in hepatocytes (TSACMGLUChr): UDP-alpha-D-glucuronate + Thiomethyl-sulphoxide-conjugate-acetaminophen => UDP + Thiomethyl-sulphoxide-acetaminophen-glucuronide [endoplasmic reticulum]
- Sulphation of thiomethyl-sulphoxide-conjugate of acetaminophen in hepatocytes (TSACMSULhc): 3'-phosphoadenylyl sulfate + Thiomethyl-sulphoxide-conjugate-acetaminophen => adenosine 3',5'-bisphosphate + Thiomethyl-sulphoxide-acetaminophen-sulphate [cytoplasm]
- Hydrolysis of Fatty Acyl Coenzyme A (14:1) (TTDCEAc): Tetradecenoyl Coenzyme A (N-C14:1) + H2O => (9E)-tetradecenoic acid + CoA [cytoplasm]. Genes: ACOT1
- Tauroursodeoxycholic acid sulfotransferase (TUDCASULT): 3'-phosphoadenylyl sulfate + tauroursodeoxycholate => Tauroursodeoxycholic acid 3-sulfate + adenosine 3',5'-bisphosphate [cytoplasm]. Genes: SULT2A1
- Formation of Tyraminium (TYMc): NADPH + H(+) + 2-phenylethylamine + O2 => NADP(+) + tyramine + H2O [cytoplasm]
- Metabolism (Formation/Degradation) of TyrAlaPhe (TYRALAPHEr): L-alanine + L-tyrosine + L-phenylalanine <=> Tyrosyl-Alaninyl-Phenylalanine + 2 H2O [cytoplasm]
- Metabolism (Formation/Degradation) of TyrAla (TYRALAr): L-alanine + L-tyrosine <=> Tyr-Ala + H2O [cytoplasm]
- Metabolism (Formation/Degradation) of TyrArgGlu (TYRARGGLUr): L-tyrosine + L-arginine + L-glutamate <=> Tyrosyl-Arginyl-Glutamate + 2 H2O [cytoplasm]
- Metabolism (Formation/Degradation) of TyrArgSer (TYRARGSERr): L-tyrosine + L-serine + L-arginine <=> Tyrosyl-Arginyl-Serine + 2 H2O [cytoplasm]
- Metabolism (Formation/Degradation) of TyrAspArg (TYRASPARGr): L-aspartate + L-tyrosine + L-arginine <=> Tyrosyl-Aspartyl-Arginine + 2 H2O [cytoplasm]
- Metabolism (Formation/Degradation) of TyrCysGly (TYRCYSGLYr): L-tyrosine + glycine + L-cysteine <=> Tyrosyl-Cysteinyl-Glycine + 2 H2O [cytoplasm]
- Metabolism (Formation/Degradation) of TyrCysThr (TYRCYSTHRr): L-tyrosine + L-threonine + L-cysteine <=> Tyrosyl-Cysteinyl-Threonine + 2 H2O [cytoplasm]
- Metabolism (Formation/Degradation) of TyrGlu (TYRGLUr): L-tyrosine + L-glutamate <=> Tyrosyl-Glutamate + H2O [cytoplasm]
- Metabolism (Formation/Degradation) of TyrLeuArg (TYRLEUARGr): L-leucine + L-tyrosine + L-arginine <=> Tyrosyl-Leucyl-Arginine + 2 H2O [cytoplasm]
- Metabolism (Formation/Degradation) of TyrPhetyr (TYRPHETYRr): 2 L-tyrosine + L-phenylalanine <=> Tyrosyl-Phenylalanyl-Tyrosine + 2 H2O [cytoplasm]
- Metabolism (Formation/Degradation) of TyrThr (TYRTHRr): L-tyrosine + L-threonine <=> Tyrosyl-Threonine + H2O [cytoplasm]
- Metabolism (Formation/Degradation) of TyrTrpPhe (TYRTRPPHEr): L-tryptophan + L-tyrosine + L-phenylalanine <=> Tyr-Trp-Phe + 2 H2O [cytoplasm]
- Metabolism (Formation/Degradation) of Tyrtyr (TYRTYRr): 2 L-tyrosine <=> Tyrosyl-Tyrosine + H2O [cytoplasm]
- Metabolism (Formation/Degradation) of TyrValMet (TYRVALMETr): L-valine + L-tyrosine + L-methionine <=> Tyrosyl-Valyl-Methionine + 2 H2O [cytoplasm]
- Ursodeoxycholic acid sulfotransferase (UDCASULT): 3'-phosphoadenylyl sulfate + ursodeoxycholate + H(+) => adenosine 3',5'-bisphosphate + Ursodeoxycholic acid 3-sulfate [cytoplasm]. Genes: SULT2A1
- Dopamine 3-O-Glucuronidation (UDPG3DOPA): UDP-alpha-D-glucuronate + dopamine => UDP + H(+) + Dopamine-3-O-Glucuronide [cytoplasm]. Genes: CSGALNACT1 or CSGALNACT2 or (CHSY1 and CHPF) or CHSY3
- Dopamine 4-O-Glucuronidation (UDPG4DOPA): UDP-alpha-D-glucuronate + dopamine => UDP + Dopamine glucuronide + H(+) [cytoplasm]. Genes: CSGALNACT1 or CSGALNACT2 or (CHSY1 and CHPF) or CHSY3
- UDPRIBc (UDPRIBc): UDP-alpha-D-glucuronate + NAD(+) + 2 H(+) + H2O => NADH + CO2 + Udp-ribose [cytoplasm]
- Metabolism (Formation/Degradation) of ValArgGly (VALARGGLYr): L-valine + glycine + L-arginine <=> Valyl-Arginyl-Glycine + 2 H2O [cytoplasm]
- Metabolism (Formation/Degradation) of ValHisAsn (VALHISASNr): L-histidine + L-asparagine + L-valine <=> Valyl-Histidyl-Asparagine + 2 H2O [cytoplasm]
- Metabolism (Formation/Degradation) of ValLeuPhe (VALLEUPHEr): L-leucine + L-valine + L-phenylalanine <=> Valyl-Leucyl-Phenylalanine + 2 H2O [cytoplasm]
- Metabolism (Formation/Degradation) of ValLystyr (VALLYSTYRr): L-lysine + L-valine + L-tyrosine <=> Valyl-Lysyl-Tyrosine + 2 H2O [cytoplasm]
- Metabolism (Formation/Degradation) of ValPheArg (VALPHEARGr): L-valine + L-arginine + L-phenylalanine <=> Valyl-Phenylalanyl-Arginine + 2 H2O [cytoplasm]
- Metabolism (Formation/Degradation) of ValProTrp (VALPROTRPr): L-proline + L-tryptophan + L-valine <=> Val-Pro-Trp + 2 H2O [cytoplasm]
- Metabolism (Formation/Degradation) of ValSerArg (VALSERARGr): L-valine + L-serine + L-arginine <=> Valyl-Seryl-Arginine + 2 H2O [cytoplasm]
- Metabolism (Formation/Degradation) of ValTrpPhe (VALTRPPHEr): L-tryptophan + L-valine + L-phenylalanine <=> Valyl-Tryptophanyl-Phenylalanine + 2 H2O [cytoplasm]
- Metabolism (Formation/Degradation) of ValTrpVal (VALTRPVALr): L-tryptophan + 2 L-valine <=> Valyl-Tryptophanyl-Valine + 2 H2O [cytoplasm]
- Metabolism (Formation/Degradation) of ValVal (VALVALr): 2 L-valine <=> Valyl-Valine + H2O [cytoplasm]
- Hydrolysis of 1-Linoleoyl-Cholesterol, Cholesterol-Ester (18:2, Delta 9, 12) (XOLEST182CEH): 1-Linoleoyl-Cholesterol, Cholesterol-Ester (18:2, Delta 9, 12) + H2O => (9Z,12Z)-octadecadienoate + cholesterol + H(+) [lysosome]. Genes: CEL or LIPA
- Hydrolysis of 1-Gamma-Linolenoyl-Cholesterol, Cholesterol-Ester (18:3, Delta 6, 9, 12) (XOLEST183CEH): (6Z,9Z,12Z-octadecatrienoyl)-cholesterol + H2O => cholesterol + H(+) + (6Z,9Z,12Z)-octadecatrienoate [lysosome]. Genes: CEL or LIPA
- Hydrolysis of Cholesteryl Docosahexanoate, Cholesterol-Ester (22:6, Delta 4, 7, 10, 13, 16, 19) (XOLEST226CEH): Cholesteryl Docosahexanoate, Cholesterol-Ester (22:6, Delta 4,7,10,13,16,19) + H2O => cholesterol + H(+) + (4Z,7Z,10Z,13Z,16Z,19Z)-docosahexaenoate [lysosome]. Genes: CEL or LIPA
- NADH:Ferricytochrome-B5 Oxidoreductase (r0023): 2 Ferricytochrome B5 + NADH => 2 Ferrocytochrome B5 + NAD(+) [cytoplasm]. Genes: CYB5R1 or CYB5R2 or CYB5R3
- L-Arginine, NADPH:Oxygen Oxidoreductase (Nitric-Oxide-Forming) (r0145): 2 NADPH + 2 O2 + L-arginine => nitric oxide + 2 NADP(+) + L-citrulline + 2 H2O [cytoplasm]. Genes: NOS1 or NOS2 or NOS3
- Palmitoyl Coenzyme A:Oxygen 2-Oxidoreductase (r0310): hexadecanoyl-CoA + ubiquinone-10 => (2E)-hexadecenoyl-CoA + ubiquinol-10 [mitochondrion]. Genes: ACADM or ACOX1 or ACADVL or ACOX3 or ACADL
- L-Tryptophan, Tetrahydrobiopterin:Oxygen Oxidoreductase (5-Hydroxylating) (r0403): 5,6,7,8-tetrahydrobiopterin + L-tryptophan + O2 => 5-hydroxytryptophan + (6R)-L-erythro-6,7-dihydrobiopterin + H2O [cytoplasm]. Genes: TPH1 or TPH2
- Steroyl Coenzyme A, Hydrogen-Donor:Oxygen Oxidoreductase Polyunsaturated Fatty Acid Biosynthesis (r0510): 2 Ferrocytochrome B5 + hexadecanoyl-CoA + O2 => 2 Ferricytochrome B5 + (9Z)-hexadecenoyl-CoA + 2 H2O [cytoplasm]. Genes: SCD5 or SCD
- Steroyl Coenzyme A, Hydrogen-Donor:Oxygen Oxidoreductase Polyunsaturated Fatty Acid Biosynthesis (r0511): 2 Ferrocytochrome B5 + octadecanoyl-CoA + O2 => 2 Ferricytochrome B5 + (9Z)-octadecenoyl-CoA + 2 H2O [cytoplasm]. Genes: SCD5 or SCD
- Glutaryl Coenzyme A: (Acceptor) 2, 3-Oxidoreductase (Decarboxylating) (r0541): glutaryl-CoA + ubiquinone-10 + H(+) => ubiquinol-10 + (2E)-butenoyl-CoA + CO2 [mitochondrion]. Genes: GCDH
- 2-Methylpropanoyl Coenzyme A:Oxygen 2, 3-Oxidoreductase Valine, Leucine And Isoleucine Degradation (r0560): 2-methylpropanoyl-CoA + ubiquinone-10 => 2-methylpropenoyl-CoA + ubiquinol-10 [mitochondrion]. Genes: ACADS
- (S)-2-Methylbutanoyl Coenzyme A:Acceptor 2, 3-Oxidoreductase Valine, Leucine And Isoleucine Degradation (r0603): (2S)-2-methylbutanoyl-CoA + ubiquinone-10 => ubiquinol-10 + (2E)-2-methylbut-2-enoyl-CoA [mitochondrion]. Genes: (ACADM and ACADSB) or (ACADS and ACADSB)
- 3-Methylbutanoyl Coenzyme A: (Acceptor) 2, 3-Oxidoreductase Valine, Leucine And Isoleucine Degradation (r0655): 3-methylbutanoyl-CoA + ubiquinone-10 => 3-methylbut-2-enoyl-CoA + ubiquinol-10 [mitochondrion]. Genes: 3712_AT1 or ACADM
- Methylsterol Monooxygenase (r1134): NADPH + 4,4-dimethyl-5alpha-cholesta-8,24-dien-3beta-ol + 2 O2 => NADP(+) + 4beta-methylzymosterol-4alpha-carboxylate + 2 H2O [endoplasmic reticulum]
- Biosynthesis of Steroids Enzyme Catalyzed (r1146): 4alpha-methylzymosterol + 2 H2O => CO2 + zymosterol [endoplasmic reticulum]
- Sterol Esterase (r1175): cholesteryl octadecanoate + H2O => cholesterol + H(+) + octadecanoate [endoplasmic reticulum]. Genes: CEL or LIPA
- Long-Chain-Fatty-Acid---Coa Ligase (r1253): CoA + ATP + (6Z,9Z,12Z,15Z)-octadecatetraenoate => octadecanoyl-CoA + diphosphate + AMP [endoplasmic reticulum]. Genes: SLC27A2 or ACSL1 or ACSBG2 or ACSL3 or ACSL4 or ACSL5 or ACSL6
- Long-Chain-Fatty-Acid---Coa Ligase (r1254): CoA + ATP + (6Z,9Z,12Z,15Z)-octadecatetraenoate => octadecanoyl-CoA + diphosphate + AMP [cytoplasm]. Genes: SLC27A2 or ACSL1 or ACSBG2 or ACSL3 or ACSL4 or ACSL5 or ACSL6
- Folylpolyglutamyl Synthetase (r1382_1): (6S)-5,6,7,8-tetrahydrofolate + 6 ATP + 6 L-glutamate => 6 ADP + 6 H(+) + Heptaglutamyl folate (THF) + 6 phosphate [cytoplasm]. Genes: FPGS
- Gamma-Glutamyl Hydrolase (r1383_1): Heptaglutamyl folate (THF) + 6 H2O => (6S)-5,6,7,8-tetrahydrofolate + 6 L-glutamate [cytoplasm]. Genes: GGH
- Acyl-CoA Oxidase (r1446): butanoyl-CoA + ubiquinone-10 => ubiquinol-10 + (2E)-butenoyl-CoA [mitochondrion]. Genes: ACOX1 or ACOX3
- Acyl-CoA Oxidase (r1447): dodecanoyl-CoA + ubiquinone-10 => (2E)-dodecenoyl-CoA + ubiquinol-10 [mitochondrion]. Genes: ACOX1 or ACOX3
- Acyl-CoA Oxidase (r1448): octanoyl-CoA + ubiquinone-10 => (2E)-octenoyl-CoA + ubiquinol-10 [mitochondrion]. Genes: ACOX1 or ACOX3
- Acyl-CoA Oxidase (r1449): tetradecanoyl-CoA + ubiquinone-10 => (2E)-tetradecenoyl-CoA + ubiquinol-10 [mitochondrion]. Genes: ACOX1 or ACOX3
- Acyl-CoA Oxidase (r1450): hexanoyl-CoA + ubiquinone-10 => (2E)-hexenoyl-CoA + ubiquinol-10 [mitochondrion]. Genes: ACOX1 or ACOX3
- Acyl-CoA Oxidase (r1451): decanoyl-CoA + ubiquinone-10 => ubiquinol-10 + (2E)-decenoyl-CoA [mitochondrion]. Genes: ACOX1 or ACOX3
- Long-Chain-Acyl Coenzyme A Dehydrogenase (r1481): 3-oxo-(9Z-octadecenoyl)-CoA + CoA => acetyl-CoA + (9Z)-hexadecenoyl-CoA [mitochondrion]. Genes: (HADHB and ACAA1) or (HADHB and ACAA2)
- Alpha-Methylacyl Coenzyme A Racemase (RE2759X): (2S)-pristanoyl-CoA <=> (2R)-pristanoyl-CoA [peroxisome]. Genes: AMACR
- Transport of Octadecenoyl Coenzyme A into Mitochondrial Matrix (OCTDECCPT1): (R)-carnitine + (9Z)-octadecenoyl-CoA <=> CoA + O-(9Z)-octadecenoyl-(R)-carnitine [cytoplasm]. Genes: CPT1C or CPT1A or CPT1B
- Transport of Octadecenoyl Coenzyme A into Mitochondrial Matrix (OCTDECCPT2): (R)-carnitine + (9Z)-octadecenoyl-CoA <=> CoA + O-(9Z)-octadecenoyl-(R)-carnitine [mitochondrion]. Genes: CPT2
- Electron transfer flavoprotein (ETF): FADH2 + Electron transfer flavoprotein oxidized => Electron transfer flavoprotein reduced + FAD [mitochondrion]. Genes: ETFA and ETFB
- Cytochrome P450 3A4 (P4503A4): nifedipine + NADPH + O2 => monohydroxylated nifedipine + NADP(+) + H2O [cytoplasm]. Genes: CYP3A4
- Phosphatidylinositol N-acetylglucosaminyltransferase (PIACGT): 1-phosphatidyl-1D-myo-inositol(1-) + UDP-N-acetyl-alpha-D-glucosamine => UDP + N-Acetyl-D-glucosaminylphosphatidylinositol [cytoplasm]. Genes: DPM2 and PIGA and PIGC and PIGH and PIGP and PIGQ
- RE2079 (RE2079R): prostaglandin D2 <=> prostaglandin J2 + H2O [endoplasmic reticulum]
- HMR 1332 (HMR_1332): prostaglandin D2 <=> prostaglandin J2 + H2O [cytoplasm]
- RE2958 (RE2958C): 6-oxoprostaglandin F1alpha <=> prostaglandin I2 + H(+) + H2O [endoplasmic reticulum]
- HMR 1318 (HMR_1318): 6-oxoprostaglandin F1alpha <=> prostaglandin I2 + H(+) + H2O [cytoplasm]
- Thioesterification of suberyl coa for release into cytosol (SBCOAACOTx): octanedioyl-CoA + H2O => CoA + octanedioate + H(+) [peroxisome]. Genes: ACOT8
- CMP-N-acetylneuraminate-beta-galactosamide-alpha-2,3-sialyltransferase, Golgi apparatus (ST3GAL21g): CMP-N-acetyl-beta-neuraminate + a ganglioside GA1 (d18:1(4E)) => CMP + a ganglioside GM1b (d18:1(4E)) [Golgi apparatus]. Genes: ST3GAL2
- Beta-Galactoside Alpha-2, 3-Sialyltransferase (HMR_0817): CMP-N-acetyl-beta-neuraminate + a ganglioside GA1 (d18:1(4E)) => CMP + a ganglioside GM1b (d18:1(4E)) [cytoplasm]. Genes: ST3GAL4 or ST3GAL1 or ST3GAL2
- Activation of suberic acid for formation of suberyl carnitine (SUBERICACT): CoA + octanedioate + ATP => octanedioyl-CoA + diphosphate + AMP [cytoplasm]
- 3-Hydroxyacyl Coenzyme A Dehydrogenase (HMR_3076): 3-hydroxyoctadecanoyl-CoA + NAD(+) => 3-oxooctadecanoyl-CoA + NADH + H(+) [peroxisome]. Genes: EHHADH or HSD17B4
- 3-Hydroxyacyl Coenzyme A Dehydrogenase (HMR_3117): 3-hydroxyoctadecanoyl-CoA + NAD(+) => 3-oxooctadecanoyl-CoA + NADH + H(+) [mitochondrion]. Genes: HSD17B10 or HADH or HADHA
- 3-Oxopropionyl Coenzyme A:NAD+ Oxidoreductase (HMR_9803): malonyl-CoA + NADPH + 2 H(+) <=> 3-oxopropanoyl-CoA + NADP(+) + H2O [mitochondrion]
- HMR 6785 (HMR_6785): CoA + (E)-4-coumaroyl-CoA + NAD(+) + H2O => acetyl-CoA + 4-hydroxybenzoyl-CoA + NADH + H(+) [cytoplasm]
- 4 hydroxybenzoyl CoA formation (4HBZCOAFm): CoA + (E)-4-coumaroyl-CoA + NAD(+) + H2O => acetyl-CoA + 4-hydroxybenzoyl-CoA + NADH + H(+) [mitochondrion]
- Very-Long-Chain 3-Oxoacyl Coenzyme A Synthase (HMR_2540): malonyl-CoA + (11Z,14Z,17Z)-eicosatrienoyl-CoA + H(+) => 3-oxo-(13Z,16Z,19Z)-docosatrienoyl-CoA + CoA + CO2 [cytoplasm]. Genes: ELOVL2 or ELOVL5 or ELOVL6 or ELOVL1 or ELOVL3 or ELOVL4 or ELOVL7
- Very-Long-Chain Enoyl Coenzyme A Reductase (HMR_2537): (2E,11Z,14Z,17Z)-eicosatetraenoyl-CoA + NADPH + H(+) => (11Z,14Z,17Z)-eicosatrienoyl-CoA + NADP(+) [cytoplasm]. Genes: TECRL or TECR
- Activation of Dodecanedioic Acid (C12DCACT): CoA + ATP + dodecanedioate => dodecanedioyl-CoA + diphosphate + AMP [cytoplasm]
- Fatty Acid Activation (C16Dc), Endoplasmatic Reticulum (FAOXC16DCr): hexadecanedioate + CoA + ATP => hexadecanedioyl-CoA + diphosphate + AMP [endoplasmic reticulum]. Genes: ACSL5
- Acyl Coenzyme A Oxidase (RE3086X): (2S)-pristanoyl-CoA + O2 => (2E)-pristenoyl-CoA + H2O2 [peroxisome]. Genes: ACOX1 or ACOX3 or ACOX2
- Thioesterification of Dodecanedioyl Coenzyme A for Release into Cytosol (C12DCACOT): dodecanedioyl-CoA + H2O => CoA + H(+) + dodecanedioate [peroxisome]. Genes: ACOT8
- Phosphatidylinositol-3,4,5-Trisphosphate 3-Phosphatase (RE3268R_1): Phosphatidylinositol-3,4,5-trisphosphate (Homo sapiens) + H2O <=> 1-phosphatidyl-1D-myo-inositol 3,5-bisphosphate(5-) + phosphate [endoplasmic reticulum]. Genes: TPTE2
- Phosphatidylinositol-3, 4, 5-Trisphosphate 3-Phosphatase (HMR_6558): Phosphatidylinositol-3,4,5-trisphosphate (Homo sapiens) + H2O => 1-phosphatidyl-1D-myo-inositol 3,5-bisphosphate(5-) + phosphate [cytoplasm]. Genes: PTEN or TPTE2
- Long-Chain-Fatty-Acid Coenzyme A Ligase (HMR_2965): nonadecanoate + CoA + ATP => nonadecanoyl-CoA + diphosphate + AMP [endoplasmic reticulum]. Genes: SLC27A2 or ACSL1 or ACSBG1 or ACSBG2 or ACSL3 or ACSL4 or ACSL5 or ACSL6
- Long-Chain-Fatty-Acid Coenzyme A Ligase (HMR_0279): nonadecanoate + CoA + ATP => nonadecanoyl-CoA + diphosphate + AMP [cytoplasm]. Genes: SLC27A2 or ACSL1 or ACSBG1 or ACSBG2 or ACSL3 or ACSL4 or ACSL5 or ACSL6
- Fatty Acid Beta Oxidation (C10:2->C10:1), Peroxisomal (FAOXC102C101x): (2E,4E)-decadienoyl-CoA + NADPH + H(+) => (3E)-decenoyl-CoA + NADP(+) [peroxisome]. Genes: DECR2
- Reduction (C10:2->C10:1), Mitochondrial (FAOXC102C101m): (2E,4E)-decadienoyl-CoA + NADPH + H(+) => (3E)-decenoyl-CoA + NADP(+) [mitochondrion]. Genes: DECR1
- Beta-Galactosidase, Lysosomal (BGAL2l): a ganglioside GA1 (d18:1(4E)) + H2O => alpha-D-galactose + a ganglioside GA2 (d18:1(4E)) [lysosome]. Genes: (GLB1 and GALNS and NEU1 and CTSA and GM2A) or (GLB1 and GALNS and NEU1 and CTSA and PSAP) or (GLB1 and CTSA and GM2A) or (GLB1 and CTSA and PSAP)
- Beta-Galactosidase (HMR_0819): a ganglioside GA1 (d18:1(4E)) + H2O => alpha-D-galactose + a ganglioside GA2 (d18:1(4E)) [cytoplasm]. Genes: GLB1 or GLB1L or LCT
- Formation of Methyl-Succinyl Coa (METHSUCCOAc): (2S)-ethylmalonyl-CoA => (2S)-methylsuccinyl-CoA [cytoplasm]
- Enoyl Coenzyme A Hydratase (HMR_3203): (2E)-pentenoyl-CoA + H2O => (3R)-3-hydroxypentanoyl-CoA [mitochondrion]. Genes: HADHA or ECHS1
- Adenosine kinase (ADNK3): GTP + adenosine => GDP + AMP + H(+) [cytoplasm]
- Adenosine kinase (ADNK4): adenosine + dGTP => AMP + H(+) + dGDP [cytoplasm]
- Thioesterification of adipoyl coA for release into cytosol (ADPCOAPTE): hexanedioyl-CoA + H2O => CoA + H(+) + hexanedioate [peroxisome]. Genes: ACOT8
- Carnitine transferase (ARACHCPT1): eicosanoyl-CoA + (R)-carnitine <=> CoA + O-eicosanoyl-(R)-carnitine [cytoplasm]. Genes: CPT1C or CPT1A or CPT1B
- Carnitine transferase (ARACHCPT2): eicosanoyl-CoA + (R)-carnitine <=> CoA + O-eicosanoyl-(R)-carnitine [mitochondrion]. Genes: CPT2
- Carnitine dimethyl nonanoyl transferase, revsible, peroxisomal (CSNAT2x): 4,8-dimethylnonanoyl-CoA + (R)-carnitine <=> CoA + O-4,8-dimethylnonanoyl-(R)-carnitine [peroxisome]. Genes: CRAT or CROT
- DMNONCOACRNCPT1 (DMNONCOACRNCPT1): 4,8-dimethylnonanoyl-CoA + (R)-carnitine <=> CoA + O-4,8-dimethylnonanoyl-(R)-carnitine [cytoplasm]
- DMNONCRNCPT2 (C110CPT2m): 4,8-dimethylnonanoyl-CoA + (R)-carnitine <=> CoA + O-4,8-dimethylnonanoyl-(R)-carnitine [mitochondrion]
- Production of isovalerylcarnitine (C50CPT1): O-3-methylbutanoyl-(R)-carnitine + CoA <=> 3-methylbutanoyl-CoA + (R)-carnitine [cytoplasm]. Genes: CPT1C or CPT1A or CPT1B
- Linoleoyl-CoA, hydrogen-donor:oxygen oxidoreductase (DESAT18_9): NADH + H(+) + O2 + (9Z,12Z)-octadecadienoyl-CoA => (6Z,9Z,12Z)-octadecatrienoyl-CoA + NAD(+) + 2 H2O [cytoplasm]. Genes: 3992_AT1 or FADS2
- 2,6 dimethylheptanoly CoA carnitine transferase (DMHPTCRNCPT2): O-2,6-dimethylheptanoyl-(R)-carnitine + CoA <=> 2,6-dimethylheptanoyl-CoA + (R)-carnitine [mitochondrion]
- Long-Chain-Fatty-Acid Coenzyme A Ligase (HMR_2954): heptadecanoate + CoA + ATP => heptadecanoyl-CoA + diphosphate + AMP [endoplasmic reticulum]. Genes: SLC27A2 or ACSL1 or ACSBG1 or ACSBG2 or ACSL3 or ACSL4 or ACSL5 or ACSL6
- Fatty-acid--CoA ligase (FACOAL170): heptadecanoate + CoA + ATP => heptadecanoyl-CoA + diphosphate + AMP [cytoplasm]. Genes: ACSL1 or ACSL3 or ACSL4
- Long-Chain-Fatty-Acid Coenzyme A Ligase (HMR_2977): CoA + ATP + tetracosanoate => tetracosanoyl-CoA + diphosphate + AMP [endoplasmic reticulum]. Genes: SLC27A2 or ACSL1 or ACSBG1 or ACSBG2 or ACSL3 or ACSL4 or ACSL5 or ACSL6
- Fatty-Acid- Coenzyme A Ligase (FACOAL240_1): CoA + ATP + tetracosanoate => tetracosanoyl-CoA + diphosphate + AMP [cytoplasm]. Genes: ACSL1
- Long-Chain-Fatty-Acid Coenzyme A Ligase (HMR_2979): CoA + ATP + hexacosanoate => hexacosanoyl-CoA + diphosphate + AMP [endoplasmic reticulum]. Genes: SLC27A2 or ACSL1 or ACSBG1 or ACSBG2 or ACSL3 or ACSL4 or ACSL5 or ACSL6
- Fatty-acid--CoA ligase (n-C26:0) (FACOAL260): CoA + ATP + hexacosanoate => hexacosanoyl-CoA + diphosphate + AMP [cytoplasm]. Genes: ACSL1
- Phosphatidylglycerol phosphate phosphatase (homo sapiens) (PGPP_hs): Phosphatidyl Glycerol Phosphate + H2O => Phosphatidylglycerol (homo sapiens) + phosphate [cytoplasm]. Genes: PTPMT1
- Transport of Phosphatidyl Glycerol Phosphate, Mitochondrial (PGPP_hsc): Phosphatidyl Glycerol Phosphate + H2O => Phosphatidylglycerol (homo sapiens) + phosphate [mitochondrion]
- Phosphatidylserine synthase homo sapiens (PSSA2_hs): Phosphatidylserine (homo sapiens) + ethanolamine <=> phosphatidylethanolamine + L-serine [cytoplasm]. Genes: PTDSS2
- Glycodeoxycholate Amidohydrolase (HMR_1834): Glycodeoxycholic Acid + H2O <=> deoxycholate + H(+) + glycine [cytoplasm]
- Glutathione Peroxidase (RE3520E): (5Z,9E,14Z)-(8xi,11R,12S)-11,12-Epoxy-8-hydroxyicosa-5,9,14-trienoic acid <=> (12S)-hydroperoxy-(5Z,8Z,10E,14Z)-eicosatetraenoate + H(+) [extracellular region]. Genes: GPX3 or GPX5 or GPX6 or GPX7
- Psdm Hsc (PSDm_hsc): Phosphatidylserine (homo sapiens) => phosphatidylethanolamine + CO2 [cytoplasm]
- Phosphatidylserine decarboxylase (PSDm_hs): Phosphatidylserine (homo sapiens) => phosphatidylethanolamine + CO2 [mitochondrion]. Genes: PISD
- Phosphatidylserine synthase homo sapiens (PSSA1_hs): Phosphatidylserine (homo sapiens) + choline <=> phosphatidylcholine(1+) + L-serine [cytoplasm]. Genes: PTDSS1
- 3Alpha, 7Alpha-Dihydroxy-5Beta-Cholestan-26-Al:NAD+ Oxidoreductase Bile Acid Biosynthesis (r0688): 3alpha,7alpha-dihydroxy-5beta-cholestan-26-oic acid + NADH + H(+) <=> (25R)-3alpha,7alpha-dihydroxy-5beta-cholestan-26-al + NAD(+) + H2O [cytoplasm]. Genes: ALDH1B1 or ALDH3A2 or ALDH7A1 or ALDH9A1 or ALDH2
- Fatty Acid Beta Oxidation (C14:2->C12:2), Mitochondrial (FAOXC142C122m): CoA + cis,cis-tetradeca-5,8-dienoyl-CoA + FAD + NAD(+) + H2O => acetyl-CoA + FADH2 + (3Z,6Z)-dodecadienoyl-CoA + NADH + 3 H(+) [mitochondrion]. Genes: ACADVL and HADHA and HADHB
- Fatty Acid Beta Oxidation Trans (C14:2->C12:2), Mitochondrial (FAOXTC142TC122m): CoA + Trans5,8Tetradecadienoyl Coenzyme A + FAD + NAD(+) + H2O => acetyl-CoA + FADH2 + Trans3,6Dodecadienoyl Coenzyme A + NADH [mitochondrion]. Genes: ACADVL and HADHA and HADHB
- Acyl Coenzyme A:Cholesterol O-Acyltransferase (HMR_3664): (5Z,8Z,11Z,14Z,17Z)-eicosapentaenoyl-CoA + cholesterol => CoA + (5Z,8Z,11Z,14Z,17Z-eicosapentaenoyl)-cholesterol [endoplasmic reticulum]. Genes: SOAT1 or SOAT2
- Arachidonate 12-Lipoxygenase (HMR_1039): (12S)-hydroperoxy-(5Z,8Z,10E,14Z)-eicosatetraenoate + 2 glutathione => 12-hydroxyeicosatetraenoate + glutathione disulfide + H2O [endoplasmic reticulum]. Genes: ALOX12
- Arachidonate 12-Lipoxygenase (HMR_1037): (12S)-hydroperoxy-(5Z,8Z,10E,14Z)-eicosatetraenoate + 2 glutathione => 12-hydroxyeicosatetraenoate + glutathione disulfide + H2O [cytoplasm]. Genes: ALOX12
- D-Lactaldehyde:NADP+ 1-oxidoreductase (LALDO2): NADPH + methylglyoxal => NADP(+) + (R)-lactaldehyde [cytoplasm]. Genes: GRHPR
- D-Lactaldehyde NAD+ oxidoreductase (glutathione-formylating) (LALDO): (R)-S-lactoylglutathione + NADH <=> NAD(+) + (R)-lactaldehyde + glutathione [cytoplasm]. Genes: ADH5
- RE0549 (RE0549C): picolinate + H(+) + H2O <=> 2-aminomuconate 6-semialdehyde [cytoplasm]
- RE3421 (RE3421R): Delta12-Prostaglandin J2 <=> prostaglandin J2 [endoplasmic reticulum]
- HMR 1373 (HMR_1373): Delta12-Prostaglandin J2 <=> prostaglandin J2 [cytoplasm]
- RE3423 (RE3423C): Delta12-Prostaglandin J2 <=> 15-deoxy-Delta(12,14)-prostaglandin J2 + H2O [cytoplasm]
- Arachidonate 5-Lipoxygenase (RE3485C): (5Z,8Z,11Z,14Z,17Z)-eicosapentaenoate + O2 => 5-hydroperoxy-EPA [cytoplasm]
- Prostaglandin-Endoperoxide Synthase (HMR_1390): (8Z,11Z,14Z)-eicosatrienoate + 2 O2 => prostaglandin G1 [cytoplasm]. Genes: PTGS1 or PTGS2
- HMR 6876 (HMR_6876): L-dopachrome + L-dopa + H(+) <=> leucodopachrome + L-dopaquinone [cytoplasm]
- TYRASE (TYRASE): 5,6-dihydroxyindole-2-carboxylate => Melanin [cytoplasm]. Genes: TYRP1
- Quinolinate Synthase Eukaryotic (QUILSYN): (2Z,4Z)-2-amino-3-carboxymuconate 6-semialdehyde => H(+) + quinolinate + H2O [cytoplasm]
- UDP-Alpha-D-Galactose:Sphingosine 1-Beta-Galactosyltransferase (HMR_0912): UDP + beta-D-galactosyl-(1<->1)-sphing-4-enine <=> UDP-alpha-D-galactose + sphing-4-enine [cytoplasm]
- Ketohexokinase (HMR_8761): keto-D-tagatose + ATP => D-tagatofuranose 6-phosphate + ADP + H(+) [cytoplasm]. Genes: KHK
- 3-Hydroxy-2-Methylpropanoyl Coenzyme A Hydrolase (r0779): 3-hydroxy-2-methylpropanoyl-CoA + H2O => CoA + (S)-3-hydroxy-2-methylpropanoate + H(+) [mitochondrion]. Genes: HIBCH
- L-Dopachrome Decarboxylation (DOPACHRMDC): L-dopachrome + H(+) => CO2 + 5,6-dihydroxyindole [cytoplasm]
- Formation of Tauroursodeoxycholate (HC02195c): ursodeoxycholoyl-CoA + taurine => CoA + tauroursodeoxycholate + H(+) [cytoplasm]. Genes: BAAT
- Fatty Acid Beta Oxidation (C16:2->C14:2), Mitochondrial (FAOXC162C142m): CoA + FAD + NAD(+) + 7,10-Hexadecadienoyl Coenzyme A + H(+) + H2O => acetyl-CoA + FADH2 + NADH + cis,cis-tetradeca-5,8-dienoyl-CoA [mitochondrion]. Genes: ACADVL and HADHA and HADHB
- Fatty Acid Beta Oxidation Trans (C16:2->C14:2), Mitochondrial (FAOXTC162TC142m): CoA + FAD + NAD(+) + (7E,10E)-hexadecadienoyl-CoA(4-) + H2O => acetyl-CoA + FADH2 + NADH + Trans5,8Tetradecadienoyl Coenzyme A + 3 H(+) [mitochondrion]. Genes: ACADVL and HADHA and HADHB
- Fatty Acid Beta Oxidation (C18:2->C16:2), Mitochondrial (FAOXC182C162m): CoA + FAD + NAD(+) + (9Z,12Z)-octadecadienoyl-CoA + H2O => acetyl-CoA + FADH2 + NADH + 7,10-Hexadecadienoyl Coenzyme A + 3 H(+) [mitochondrion]. Genes: ACADVL and HADHA and HADHB
- Fatty Acid Beta Oxidation Trans (C18:2->C16:2), Mitochondrial (FAOXTC182TC162m): CoA + FAD + NAD(+) + (9Z,12Z)-octadecadienoyl-CoA + H2O => acetyl-CoA + FADH2 + NADH + (7E,10E)-hexadecadienoyl-CoA(4-) + 3 H(+) [mitochondrion]. Genes: ACADVL and HADHA and HADHB
- Formation of Ursodeoxycholyl Coa (URSCHOLCOAc): CoA + ATP + ursodeoxycholate => diphosphate + ursodeoxycholoyl-CoA + AMP [cytoplasm]
- Arachidonate 15-Lipoxygenase (HMR_1388): (8Z,11Z,14Z)-eicosatrienoate + O2 => 15-hydroperoxyeicosa-8Z,11Z,13E-trienoate [cytoplasm]. Genes: ALOX15 or ALOX15B
- Propane-1, 2-Diol:NAD+ 1-Oxidoreductase (HMR_3855): NADPH + (S)-lactaldehyde => (R)-Propane-1,2-diol + NADP(+) [cytoplasm]. Genes: AKR1B10 or AKR1B1
- Alpha-Amylase (HMR_8579/RE0915E): D-glucose + alpha-maltotriose <=> alpha-maltotetraose + H2O [extracellular region]. Genes: AMY1 or AMY1 or AMY1 or AMY2B or AMY2A or 84569_AT1
- RE0566 (RE0566C): 3-oxoeicosanoyl-CoA + NADPH + H(+) <=> 3-hydroxyicosanoyl-CoA + NADP(+) [cytoplasm]
- Testosterone sulfotransferase (TSTSTERONESULT): 3'-phosphoadenylyl sulfate + testosterone => adenosine 3',5'-bisphosphate + testosterone 17-sulfate + H(+) [cytoplasm]. Genes: SULT1A3 or SULT2A1
- Cholest-5-Ene-3Beta, 7Alpha-Diol 3Beta-Dehydrogenase (HMR_1738): (24S)-7alpha-dihydroxycholesterol + NAD(+) => NADH + 7Alpha,24-Dihydroxycholest-4-En-3-One + H(+) [cytoplasm]. Genes: HSD3B7
- Acyl Coenzyme A:Cholesterol O-Acyltransferase (HMR_3682): cholesterol + (13Z,16Z)-docosadienoyl-CoA => CoA + cholest-5-en-3beta-yl (13Z,16Z-docosadienoate) + 4 H(+) [endoplasmic reticulum]. Genes: SOAT1 or SOAT2
- Beta-1,3-galactosyltransferase 5 (B3GALT5g): UDP-alpha-D-galactose + a globoside Gb4Cer (d18:1(4E)) => UDP + a globoside GalGb4Cer (d18:1(4E)) [Golgi apparatus]. Genes: B3GALT5
- HMR 0809 (HMR_0809): UDP-alpha-D-galactose + a globoside Gb4Cer (d18:1(4E)) => UDP + a globoside GalGb4Cer (d18:1(4E)) [cytoplasm]
- Fatty acid activation(C15)x (FAOXC15ATPx): CoA + ATP + 2,6,10,14-tetramethylpentadecanoate => diphosphate + pristanoyl-CoA + AMP [peroxisome]. Genes: SLC27A2
- Fatty-acid--CoA ligase (FACOAL191): CoA + ATP + 2,6,10,14-tetramethylpentadecanoate => diphosphate + pristanoyl-CoA + AMP [cytoplasm]. Genes: SLC27A2
- Dehydroascorbate Reductase (DASCBR_1): L-dehydroascorbic acid + NADPH => NADP(+) + L-ascorbate [cytoplasm]. Genes: GLRX or GLRX2
- 1-alpha-Vitamin D-24,25-hydroxylase (D2) (1a_24_25VITD2Hm): NADPH + H(+) + (24R)-24,25-Dihydroxyvitamin D2/(24R)-24,25-dihydroxyergocalciferol + O2 => NADP(+) + (24R)-1alpha,24,25-Trihydroxyvitamin D2 + H2O [mitochondrion]
- 1-alpha,24R,25-Vitamin D-hydroxylase (D2) (1a_25VITD2Hm): NADPH + H(+) + O2 + 1alpha,25-dihydroxyvitamin D2 => NADP(+) + (24R)-1alpha,24,25-Trihydroxyvitamin D2 + H2O [mitochondrion]
